Organism: Flavobacterium segetis. Proteins placed by automatic annotation (unreviewed entries).

Sub-pathway: L-glutamate from L-proline
Step 2 of 2: L-glutamate gamma-semialdehyde dehydrogenase (EC 1.2.1.88). Genes: SAMN05444396_104315 (A0A1M5H2U3)
  L-glutamate 5-semialdehyde + NAD(+) + H2O = L-glutamate + NADH + 2 H(+) [RHEA:30235]

Pathway: L-proline degradation into L-glutamate (amino-acid degradation) in Flavobacterium segetis.
